A KEGG organism pathway
Organism: Aequorivita ciconiae (Prokaryotes > Bacteria > Bacteroidota > Aequorivita)
Projected from a reference pathway through KEGG orthologs, so not all of it need apply to this organism.

[Reaction sequence 1 (genes listed for only part of it)]
Step 1: Palmitoyl-CoA => trans-Hexadec-2-enoyl-CoA. Palmitoyl-CoA + FAD <=> trans-Hexadec-2-enoyl-CoA + FADH2 (R01279, EC 1.3.8.7). Catalysed by acyl-CoA dehydrogenase: EI546_01920.
Step 2: trans-Hexadec-2-enoyl-CoA <=> (S)-3-Hydroxyhexadecanoyl-CoA. Reaction R04738. No gene is listed for this step.
Step 3: (S)-3-Hydroxyhexadecanoyl-CoA <=> 3-Oxopalmitoyl-CoA. Reaction R04737. No gene is listed for this step.
Step 4: 3-Oxopalmitoyl-CoA <=> Tetradecanoyl-CoA + Acetyl-CoA. Tetradecanoyl-CoA + Acetyl-CoA <=> CoA + 3-Oxopalmitoyl-CoA (R03991, EC 2.3.1.16). Catalysed by acetyl-CoA acyltransferase: EI546_07235.
Step 5: Tetradecanoyl-CoA => trans-Tetradec-2-enoyl-CoA. Tetradecanoyl-CoA + FAD <=> trans-Tetradec-2-enoyl-CoA + FADH2 (R03990, EC 1.3.8.7). Catalysed by acyl-CoA dehydrogenase: EI546_01920.
Step 6: trans-Tetradec-2-enoyl-CoA <=> (S)-3-Hydroxytetradecanoyl-CoA. Reaction R04740. No gene is listed for this step.
Step 7: (S)-3-Hydroxytetradecanoyl-CoA <=> 3-Oxotetradecanoyl-CoA. Reaction R04739. No gene is listed for this step.
Step 8: 3-Oxotetradecanoyl-CoA <=> Lauroyl-CoA + Acetyl-CoA. Lauroyl-CoA + Acetyl-CoA <=> CoA + 3-Oxotetradecanoyl-CoA (R03858, EC 2.3.1.16). Catalysed by acetyl-CoA acyltransferase: EI546_07235.
Step 9: Lauroyl-CoA => 2-trans-Dodecenoyl-CoA. Lauroyl-CoA + FAD <=> 2-trans-Dodecenoyl-CoA + FADH2 (R03857, EC 1.3.8.7). Catalysed by acyl-CoA dehydrogenase: EI546_01920.
Step 10: 2-trans-Dodecenoyl-CoA <=> (S)-3-Hydroxydodecanoyl-CoA. Reaction R04170. No gene is listed for this step.
Step 11: (S)-3-Hydroxydodecanoyl-CoA <=> 3-Oxododecanoyl-CoA. Reaction R04741. No gene is listed for this step.
Step 12: 3-Oxododecanoyl-CoA <=> Decanoyl-CoA + Acetyl-CoA. Decanoyl-CoA + Acetyl-CoA <=> CoA + 3-Oxododecanoyl-CoA (R04742, EC 2.3.1.16). Catalysed by acetyl-CoA acyltransferase: EI546_07235.
Step 13: Decanoyl-CoA => trans-Dec-2-enoyl-CoA. Decanoyl-CoA + FAD <=> trans-Dec-2-enoyl-CoA + FADH2 (R04754, EC 1.3.8.7). Catalysed by acyl-CoA dehydrogenase: EI546_01920.
Step 14: trans-Dec-2-enoyl-CoA <=> (S)-Hydroxydecanoyl-CoA. Reaction R04744. No gene is listed for this step.
Step 15: (S)-Hydroxydecanoyl-CoA <=> 3-Oxodecanoyl-CoA. Reaction R04743. No gene is listed for this step.
Step 16: 3-Oxodecanoyl-CoA <=> Octanoyl-CoA + Acetyl-CoA. Octanoyl-CoA + Acetyl-CoA <=> CoA + 3-Oxodecanoyl-CoA (R03778, EC 2.3.1.16). Catalysed by acetyl-CoA acyltransferase: EI546_07235.
Step 17: Octanoyl-CoA => trans-Oct-2-enoyl-CoA. Octanoyl-CoA + FAD <=> trans-Oct-2-enoyl-CoA + FADH2 (R03777, EC 1.3.8.7). Catalysed by acyl-CoA dehydrogenase: EI546_01920.
Step 18: trans-Oct-2-enoyl-CoA <=> (S)-3-Hydroxyoctanoyl-CoA. Reaction R04746. No gene is listed for this step.
Step 19: (S)-3-Hydroxyoctanoyl-CoA <=> 3-Oxooctanoyl-CoA. Reaction R04745. No gene is listed for this step.
Step 20: 3-Oxooctanoyl-CoA <=> Hexanoyl-CoA + Acetyl-CoA. Hexanoyl-CoA + Acetyl-CoA <=> CoA + 3-Oxooctanoyl-CoA (R04747, EC 2.3.1.16). Catalysed by acetyl-CoA acyltransferase: EI546_07235.
Step 21: Hexanoyl-CoA => trans-Hex-2-enoyl-CoA. Hexanoyl-CoA + FAD <=> trans-Hex-2-enoyl-CoA + FADH2 (R04751, EC 1.3.8.7). Catalysed by acyl-CoA dehydrogenase: EI546_01920.
Step 22: trans-Hex-2-enoyl-CoA <=> (S)-Hydroxyhexanoyl-CoA. Reaction R04749. No gene is listed for this step.
Step 23: (S)-Hydroxyhexanoyl-CoA <=> 3-Oxohexanoyl-CoA. Reaction R04748. No gene is listed for this step.
Step 24: 3-Oxohexanoyl-CoA <=> Butanoyl-CoA + Acetyl-CoA. Acetyl-CoA + Butanoyl-CoA <=> CoA + 3-Oxohexanoyl-CoA (R01177, EC 2.3.1.16, 2.3.1.9). Catalysed by acetyl-CoA C-acetyltransferase: EI546_07095; acetyl-CoA acyltransferase: EI546_07235.
Step 25: Butanoyl-CoA => Crotonoyl-CoA. Butanoyl-CoA + FAD <=> FADH2 + Crotonoyl-CoA (R01175, EC 1.3.8.7). Catalysed by acyl-CoA dehydrogenase: EI546_01920.
Step 26: Crotonoyl-CoA <=> (S)-3-Hydroxybutanoyl-CoA. Reaction R03026. No gene is listed for this step.
Step 27: (S)-3-Hydroxybutanoyl-CoA <=> Acetoacetyl-CoA. Reaction R01975. No gene is listed for this step.
Step 28: Acetoacetyl-CoA <=> Acetyl-CoA. 2 Acetyl-CoA <=> CoA + Acetoacetyl-CoA (R00238, EC 2.3.1.16, 2.3.1.9). Catalysed by acetyl-CoA C-acetyltransferase: EI546_07095; acetyl-CoA acyltransferase: EI546_07235.

[Further reactions]
- Hexadecanoic acid <=> Palmitoyl-CoA. ATP + Hexadecanoic acid + CoA <=> AMP + Palmitoyl-CoA + Diphosphate (R01280, EC 6.2.1.3). Catalysed by long-chain-fatty-acid---CoA ligase: EI546_07210.
- Glutaryl-CoA => Crotonoyl-CoA. Glutaryl-CoA + FAD <=> FADH2 + Crotonoyl-CoA + CO2 (R02487, EC 1.3.8.6). Catalysed by glutaryl-CoA dehydrogenase: EI546_08795, EI546_13025.
- Aldehyde <=> Fatty acid. Aldehyde + NAD+ + H2O <=> Fatty acid + NADH + H+ (R00631, EC 1.2.1.3). Catalysed by aldehyde dehydrogenase (NAD+): EI546_13930.

The pathway described above: Fatty acid degradation - Aequorivita ciconiae
KEGG pathway aev00071
Class: Metabolism > Lipid metabolism

[Modules complete in this genome]
- beta-Oxidation, acyl-CoA synthesis (M00086)
